Reproductive meristem phase change

Organism: Chenopodium quinoa
Source: Plant Reactome R-CQI-9608575; GO: vegetative to reproductive phase transition of meristem (GO:0010228)

Inferred computationally, by protein orthology, from the curated rice pathway; names of forms and residue numbers follow that pathway's proteins.

Parent pathway: Reproductive structure development

Steps (the source gives no order):

Step 1: Localization of GAMYB
Reaction: Homologues of GAMYB [cytosol] => Homologues of GAMYB [nucleoplasm]
Where:
  Homologues of GAMYB = any of LOC110701023, LOC110736354

Step 2: Localization of GRF6
Reaction: Homologues of GRF6 [cytosol] => Homologues of GRF6 [nucleoplasm]
Where:
  Homologues of GRF6 = any of LOC110682462, LOC110686431, LOC110685761

Step 3: Localization of SPL17
Reaction: LOC110734541 [cytosol] => LOC110734541 [nucleoplasm]

Step 4: Localization of IDS1
Reaction: AUR62027900 [cytosol] => AUR62027900 [nucleoplasm]

Step 5: Localization of SNB
Reaction: AUR62027900 [cytosol] => AUR62027900 [nucleoplasm]

Step 6: Localization of SPL14
Reaction: LOC110734541 [cytosol] => LOC110734541 [nucleoplasm]

Step 7: Conversion of inactive cytokinin to active cytokinin
Reaction: H2O + 9-ribosyl-trans-zeatin 5'-phosphate [cytosol] => trans-zeatin [cytosol] + D-ribose 5-phosphate [cytosol]
Catalyst: Homologues of LOG [cytosol], hydrolase activity, hydrolyzing N-glycosyl compounds (EC 3.2.2)
Where:
  D-ribose 5-phosphate = D-ribofuranose 5-phosphate(2-)
  Homologues of LOG = any of AUR62006271, LOC110731023

Step 8: Localization of AFB2
Reaction: AUR62037846 [cytosol] => AUR62037846 [nucleoplasm]

Step 9: Localization of TIR1
Reaction: LOC110737015 [cytosol] => LOC110737015 [nucleoplasm]

Members (11): AUR62006271, AUR62027900, AUR62037846, LOC110682462, LOC110685761, LOC110686431, LOC110701023, LOC110731023, LOC110734541, LOC110736354, LOC110737015